One subsystem of EMBL GEMs Mycobacterium saskatchewanense DSM 44616, a genome-scale metabolic model of Mycobacterium saskatchewanense DSM 44616: 20 reactions and 25 genes.
The model file names no subsystems; reactions are grouped by the subsystem or pathway that their identifiers have in BiGG, VMH, KEGG or MetaCyc, so a group may be only a fragment of its pathway.

- L-Aspartate + GTP + IMP => N6-(1,2-Dicarboxyethyl)-AMP + GDP + 2 H+ + Phosphate in the cytosol. Adenylosuccinate synthase (EC 6.3.4.4), encoded by G6N56_RS20050 [WP_085257864_1].
- N6-(1,2-Dicarboxyethyl)-AMP <=> AMP + Fumarate in the cytosol. Adenylsuccinate lyase (EC 4.3.2.2), encoded by purB [WP_085255712_1].
- (S)-2-[5-Amino-1-(5-phospho-D-ribosyl)imidazole-4-carboxamido]succinate <=> 5-Amino-1-(5-Phospho-D-ribosyl)imidazole-4-carboxamide + Fumarate in the cytosol. Adenylosuccinate lyase (EC 4.3.2.2), encoded by purB [WP_085255712_1].
- 10-Formyltetrahydrofolate + 5-Amino-1-(5-Phospho-D-ribosyl)imidazole-4-carboxamide <=> 5-Formamido-1-(5-phospho-D-ribosyl)imidazole-4-carboxamide + 5,6,7,8-Tetrahydrofolate in the cytosol. Phosphoribosylaminoimidazolecarboxamide formyltransferase (EC 2.1.2.3), encoded by purH [WP_085256094_1].
- H2O + IMP <=> 5-Formamido-1-(5-phospho-D-ribosyl)imidazole-4-carboxamide in the cytosol. IMP cyclohydrolase (EC 3.5.4.10), encoded by purH [WP_085256094_1].
- 10-Formyltetrahydrofolate + N1-(5-Phospho-D-ribosyl)glycinamide <=> N2-Formyl-N1-(5-phospho-D-ribosyl)glycinamide + H+ + 5,6,7,8-Tetrahydrofolate in the cytosol. Phosphoribosylglycinamide formyltransferase (EC 2.1.2.2), encoded by purN [WP_085256060_1] or WP_085257904.1.
- ATP + N2-Formyl-N1-(5-phospho-D-ribosyl)glycinamide + L-Glutamine + H2O => ADP + 2-(Formamido)-N1-(5-phospho-D-ribosyl)acetamidine + L-Glutamate + H+ + Phosphate in the cytosol. Phosphoribosylformylglycinamidine synthase (EC 6.3.5.3), encoded by purQ [WP_085255724_1] and WP_085255736.1.
- ATP + 2-(Formamido)-N1-(5-phospho-D-ribosyl)acetamidine => ADP + 5-amino-1-(5-phospho-D-ribosyl)imidazole + 2 H+ + Phosphate in the cytosol. Phosphoribosylaminoimidazole synthase (EC 6.3.3.1), encoded by purM [WP_085255891_1].
- L-Aspartate + Carbamoyl phosphate => N-Carbamoyl-L-aspartate + H+ + Phosphate in the cytosol. Aspartate carbamoyltransferase (EC 2.1.3.2), encoded by G6N56_RS00755 [WP_085257008_1].
- (S)-Dihydroorotate + H2O <=> N-Carbamoyl-L-aspartate + H+ in the cytosol. Dihydroorotase (EC 3.5.2.3), encoded by G6N56_RS00760 [WP_085257009_1] or WP_085257470.1.
- ATP + L-Glutamine + H2O + UTP => ADP + CTP + L-Glutamate + 2 H+ + Phosphate in the cytosol. CTP synthase (glutamine) (EC 6.3.4.2), encoded by G6N56_RS02330 [WP_085256863_1].
- (S)-Dihydroorotate + Ubiquinone-8 => Orotate + Ubiquinol-8 in the cytosol. Dihydoorotic acid dehydrogenase (quinone8), encoded by WP_085254059.1.
- Orotidine 5'-phosphate + Diphosphate <=> Orotate + 5-Phospho-alpha-D-ribose 1-diphosphate in the cytosol. Orotate phosphoribosyltransferase (EC 2.4.2.10), encoded by pyrE [WP_085257900_1].
- L-Glutamine + H2O + 5-Phospho-alpha-D-ribose 1-diphosphate => L-Glutamate + Diphosphate + 5-Phospho-beta-D-ribosylamine in the cytosol. Glutamine phosphoribosyldiphosphate amidotransferase (EC 2.4.2.14), encoded by hisH [WP_085253757_1] or purF [WP_085255739_1] or G6N56_RS11195 [WP_085257828_1].
- ATP + Glycine + 5-Phospho-beta-D-ribosylamine <=> ADP + N1-(5-Phospho-D-ribosyl)glycinamide + H+ + Phosphate in the cytosol. Phosphoribosylglycinamide synthase (EC 6.3.4.13), encoded by purD [WP_085255707_1].
- (S)-Dihydroorotate + Menaquinone 8 => Menaquinol 8 + Orotate in the cytosol. Dihydroorotic acid (menaquinone-8), encoded by WP_085254059.1.
- H2O + IMP + NAD+ => H+ + NADH + Xanthosine 5'-phosphate in the cytosol. IMP dehydrogenase (EC 1.1.1.205), encoded by G6N56_RS01990 [WP_085253789_1] or (G6N56_RS23095 [WP_085255590_1] and guaB [WP_085255622_1] and G6N56_RS03435 [WP_085256683_1]).
- ATP + L-Glutamine + H2O + Xanthosine 5'-phosphate => AMP + L-Glutamate + GMP + 2 H+ + Diphosphate in the cytosol. GMP synthase (EC 6.3.5.2), encoded by WP_085255623.1.
- H+ + Orotidine 5'-phosphate => CO2 + UMP in the cytosol. Orotidine-5'-phosphate decarboxylase (EC 4.1.1.23), encoded by pyrF [WP_085257013_1].
- 5-amino-1-(5-phospho-D-ribosyl)imidazole-4-carboxylate + L-Aspartate + ATP => (S)-2-[5-Amino-1-(5-phospho-D-ribosyl)imidazole-4-carboxamido]succinate + ADP + H+ + Phosphate in the cytosol. Phosphoribosylaminoimidazolesuccinocarboxamide synthase (EC 6.3.2.6), encoded by G6N56_RS13645 [WP_085255716_1].

Subsystem: Purine and Pyrimidine Biosynthesis